One subsystem of AGORA2 Raoultella ornithinolytica ornithinolytica strain S12, a genome-scale metabolic model of Raoultella ornithinolytica ornithinolytica strain S12, version 2.01: 119 reactions and 15 genes.

1. enoyl-[acyl-carrier-protein] reductase (NADH) (n-C10:0), EC 1.3.1.9
   H+ + NADH + trans-Dec-2-enoyl-[acyl-carrier protein] -> Decanoyl-ACP (n-C10:0ACP) + NAD+  (cytosol)
   Genes: TE10_RS12600

2. 3-oxoacyl-[acyl-carrier-protein] synthase (n-C12:0), EC 2.3.1.41
   Decanoyl-ACP (n-C10:0ACP) + H+ + Malonyl-[acyl-carrier protein] -> 3-Oxododecanoyl-[acyl-carrier protein] + acyl carrier protein + CO2  (cytosol)
   Genes: (TE10_RS11340 and (TE10_RS11360 or TE10_RS18820)) or TE10_RS20480

3. 3-oxoacyl-[acyl-carrier-protein] reductase (n-C12:0), EC 1.1.1.100
   3-Oxododecanoyl-[acyl-carrier protein] + H+ + NADPH <-> (R)-3-Hydroxydodecanoyl-[acyl-carrier protein] + NADP+  (cytosol)
   Genes: TE10_RS11350 or TE10_RS08785 or TE10_RS23175 or TE10_RS15270 or TE10_RS11570 or TE10_RS12010

4. Fatty-acyl-ACP synthase (n-C14:0ACP), reversed
   acyl carrier protein + CO2 + H2O + Myristoyl-ACP (n-C14:0ACP) + 2 NADP+ -> Dodecanoyl-ACP (n-C12:0ACP) + 3 H+ + Malonyl-[acyl-carrier protein] + 2 NADPH  (cytosol)

5. 3-oxoacyl-[acyl-carrier-protein] synthase (n-C14:0), EC 2.3.1.41
   Dodecanoyl-ACP (n-C12:0ACP) + H+ + Malonyl-[acyl-carrier protein] -> 3-Oxotetradecanoyl-[acyl-carrier protein] + acyl carrier protein + CO2  (cytosol)
   Genes: (TE10_RS11340 and (TE10_RS18820 or TE10_RS11360)) or TE10_RS20480

6. 3-oxoacyl-[acyl-carrier-protein] reductase (n-C14:0), EC 1.1.1.100
   3-Oxotetradecanoyl-[acyl-carrier protein] + H+ + NADPH <-> (R)-3-Hydroxytetradecanoyl-[acyl-carrier protein] + NADP+  (cytosol)
   Genes: TE10_RS08785 or TE10_RS11350 or TE10_RS12010 or TE10_RS15270 or TE10_RS11570 or TE10_RS23175

7. 3-oxoacyl-[acyl-carrier-protein] synthase (n-C10:0), EC 2.3.1.41
   H+ + Malonyl-[acyl-carrier protein] + Octanoyl-ACP (n-C8:0ACP) -> 3-Oxodecanoyl-[acyl-carrier protein] + acyl carrier protein + CO2  (cytosol)
   Genes: ((TE10_RS11360 or TE10_RS18820) and TE10_RS11340) or TE10_RS20480

8. 3-oxoacyl-[acyl-carrier-protein] reductase (n-C10:0), EC 1.1.1.100
   3-Oxodecanoyl-[acyl-carrier protein] + H+ + NADPH <-> (R)-3-Hydroxydecanoyl-[acyl-carrier protein] + NADP+  (cytosol)
   Genes: TE10_RS08785 or TE10_RS11350 or TE10_RS12010 or TE10_RS23175 or TE10_RS15270 or TE10_RS11570

9. 10-methyl-undecanoyl-ACPmalonyl-[acyl-carrier-protein] C-acyltransferase (decarboxylating), EC 2.3.1.41
   10-methyl-undecanoyl-ACP + H+ + Malonyl-[acyl-carrier protein] -> 12-methyl-3-oxo-tridecanoyl-ACP + acyl carrier protein + CO2  (cytosol)
   Genes: TE10_RS11340 and (TE10_RS18820 or TE10_RS11360)

10. 12-methyl-3-oxo-tridecanoyl-ACPNADP+ oxidoreductase, EC 1.1.1.100
   12-methyl-3-oxo-tridecanoyl-ACP + H+ + NADPH <-> 12-methyl-3-hydroxy-tridecanoyl-ACP + NADP+  (cytosol)
   Genes: TE10_RS11350 or TE10_RS08785 or TE10_RS23175 or TE10_RS15270 or TE10_RS11570 or TE10_RS12010

11. 10-methyl-dodecanoyl-ACPmalonyl-[acyl-carrier-protein] C-acyltransferase (decarboxylating), EC 2.3.1.41
   10-methyl-dodecanoyl-ACP + H+ + Malonyl-[acyl-carrier protein] -> 12-methyl-3-oxo-tetra-decanoyl-ACP + acyl carrier protein + CO2  (cytosol)
   Genes: (TE10_RS18820 or TE10_RS11360) and TE10_RS11340

12. 12-methyl-3-oxo-tetra-decanoyl-ACPNADP+ oxidoreductase, EC 1.1.1.100
   12-methyl-3-oxo-tetra-decanoyl-ACP + H+ + NADPH <-> 12-methyl-3-hydroxy-tetra-decanoyl-ACP + NADP+  (cytosol)
   Genes: TE10_RS23175 or TE10_RS11570 or TE10_RS15270 or TE10_RS12010 or TE10_RS11350 or TE10_RS08785

13. 12-methyl-3-hydroxy-tetra-decanoyl-ACP hydro-lyase, EC 4.2.1.59
   12-methyl-3-hydroxy-tetra-decanoyl-ACP -> 12-methyl-trans-tetra-dec-2-enoyl-ACP + H2O  (cytosol)

14. 12-methyl-trans-tetra-dec-2-enoyl-ACPNAD+ oxidoreductase (A-specific), EC 1.3.1.9
   12-methyl-trans-tetra-dec-2-enoyl-ACP + H+ + NADH -> 12-methyl-tetra-decanoyl-ACP + NAD+  (cytosol)
   Genes: TE10_RS12600

15. 12-methyl-tetra-decanoyl-ACPmalonyl-[acyl-carrier-protein] C-acyltransferase (decarboxylating), EC 2.3.1.41
   12-methyl-tetra-decanoyl-ACP + H+ + Malonyl-[acyl-carrier protein] -> 14-methyl-3-oxo-hexa-decanoyl-ACP + acyl carrier protein + CO2  (cytosol)
   Genes: TE10_RS11340 and (TE10_RS18820 or TE10_RS11360)

16. 14-methyl-3-oxo-hexa-decanoyl-ACPNADP+ oxidoreductase, EC 1.1.1.100
   14-methyl-3-oxo-hexa-decanoyl-ACP + H+ + NADPH <-> 14-methyl-3-hydroxy-hexa-decanoyl-ACP + NADP+  (cytosol)
   Genes: TE10_RS11350 or TE10_RS08785 or TE10_RS23175 or TE10_RS15270 or TE10_RS11570 or TE10_RS12010

17. 14-methyl-3-hydroxy-hexa-decanoyl-ACP hydro-lyase, EC 4.2.1.59
   14-methyl-3-hydroxy-hexa-decanoyl-ACP -> 14-methyl-trans-hexa-dec-2-enoyl-ACP + H2O  (cytosol)

18. 14-methyl-trans-hexa-dec-2-enoyl-ACPNAD+ oxidoreductase (A-specific), EC 1.3.1.9
   14-methyl-trans-hexa-dec-2-enoyl-ACP + H+ + NADH -> 14-methyl-hexa-decanoyl-ACP + NAD+  (cytosol)
   Genes: TE10_RS12600

19. 11-methyl-dodecanoyl-ACPmalonyl-[acyl-carrier-protein] C-acyltransferase (decarboxylating), EC 2.3.1.41
   11-methyl-dodecanoyl-ACP + H+ + Malonyl-[acyl-carrier protein] -> 13-methyl-3-oxo-tetra-decanoyl-ACP + acyl carrier protein + CO2  (cytosol)
   Genes: TE10_RS11340 and (TE10_RS18820 or TE10_RS11360)

20. 13-methyl-3-oxo-tetra-decanoyl-ACPNADP+ oxidoreductase, EC 1.1.1.100
   13-methyl-3-oxo-tetra-decanoyl-ACP + H+ + NADPH <-> 13-methyl-3-hydroxy-tetra-decanoyl-ACP + NADP+  (cytosol)
   Genes: TE10_RS08785 or TE10_RS11350 or TE10_RS12010 or TE10_RS23175 or TE10_RS15270 or TE10_RS11570

21. 13-methyl-3-hydroxy-tetra-decanoyl-ACP hydro-lyase, EC 4.2.1.59
   13-methyl-3-hydroxy-tetra-decanoyl-ACP -> 13-methyl-trans-tetra-dec-2-enoyl-ACP + H2O  (cytosol)

22. 13-methyl-trans-tetra-dec-2-enoyl-ACPNAD+ oxidoreductase (A-specific), EC 1.3.1.9
   13-methyl-trans-tetra-dec-2-enoyl-ACP + H+ + NADH -> 13-methyl-tetra-decanoyl-ACP + NAD+  (cytosol)
   Genes: TE10_RS12600

23. 13-methyl-tetra-decanoyl-ACPmalonyl-[acyl-carrier-protein] C-acyltransferase (decarboxylating), EC 2.3.1.41
   13-methyl-tetra-decanoyl-ACP + H+ + Malonyl-[acyl-carrier protein] -> 15-methyl-3-oxo-hexa-decanoyl-ACP + acyl carrier protein + CO2  (cytosol)
   Genes: (TE10_RS18820 or TE10_RS11360) and TE10_RS11340

24. 15-methyl-3-oxo-hexa-decanoyl-ACPNADP+ oxidoreductase, EC 1.1.1.100
   15-methyl-3-oxo-hexa-decanoyl-ACP + H+ + NADPH <-> 15-methyl-3-hydroxy-hexa-decanoyl-ACP + NADP+  (cytosol)
   Genes: TE10_RS11570 or TE10_RS15270 or TE10_RS23175 or TE10_RS12010 or TE10_RS11350 or TE10_RS08785

25. 15-methyl-3-hydroxy-hexa-decanoyl-ACP hydro-lyase, EC 4.2.1.59
   15-methyl-3-hydroxy-hexa-decanoyl-ACP -> 15-methyl-trans-hexa-dec-2-enoyl-ACP + H2O  (cytosol)

26. 15-methyl-trans-hexa-dec-2-enoyl-ACPNAD+ oxidoreductase (A-specific), EC 1.3.1.9
   15-methyl-trans-hexa-dec-2-enoyl-ACP + H+ + NADH -> 15-methyl-hexa-decanoyl-ACP + NAD+  (cytosol)
   Genes: TE10_RS12600

27. 12-methyl-tridecanoyl-ACPmalonyl-[acyl-carrier-protein] C-acyltransferase (decarboxylating), EC 2.3.1.41
   12-methyl-tridecanoyl-ACP + H+ + Malonyl-[acyl-carrier protein] -> 14-methyl-3-oxo-pentadecanoyl-ACP + acyl carrier protein + CO2  (cytosol)
   Genes: TE10_RS11340 and (TE10_RS18820 or TE10_RS11360)

28. 14-methyl-3-oxo-pentadecanoyl-ACPNADP+ oxidoreductase, EC 1.1.1.100
   14-methyl-3-oxo-pentadecanoyl-ACP + H+ + NADPH <-> 14-methyl-3-hydroxy-pentadecanoyl-ACP + NADP+  (cytosol)
   Genes: TE10_RS11350 or TE10_RS08785 or TE10_RS23175 or TE10_RS15270 or TE10_RS11570 or TE10_RS12010

29. 3-oxoacyl-[acyl-carrier-protein] synthase (n-C16:0), EC 2.3.1.41
   H+ + Malonyl-[acyl-carrier protein] + Myristoyl-ACP (n-C14:0ACP) -> 3-Oxohexadecanoyl-[acyl-carrier protein] + acyl carrier protein + CO2  (cytosol)
   Genes: (TE10_RS11340 and (TE10_RS18820 or TE10_RS11360)) or TE10_RS20480

30. 3-oxoacyl-[acyl-carrier-protein] reductase (n-C16:0), EC 1.1.1.100
   3-Oxohexadecanoyl-[acyl-carrier protein] + H+ + NADPH <-> R-3-hydroxypalmitoyl-[acyl-carrier protein] + NADP+  (cytosol)
   Genes: TE10_RS12010 or TE10_RS15270 or TE10_RS11570 or TE10_RS23175 or TE10_RS08785 or TE10_RS11350

31. 3-oxoacyl-[acyl-carrier-protein] synthase (n-C18:0), EC 2.3.1.41
   H+ + Malonyl-[acyl-carrier protein] + Palmitoyl-ACP (n-C16:0ACP) -> 3-Oxooctadecanoyl-[acyl-carrier protein] + acyl carrier protein + CO2  (cytosol)
   Genes: (TE10_RS18820 or TE10_RS11360) and TE10_RS11340

32. 3-oxoacyl-[acyl-carrier-protein] reductase (n-C18:0), EC 1.1.1.100
   3-Oxooctadecanoyl-[acyl-carrier protein] + H+ + NADPH <-> (R)-3-Hydroxyoctadecanoyl-[acyl-carrier protein] + NADP+  (cytosol)
   Genes: TE10_RS11350 or TE10_RS08785 or TE10_RS15270 or TE10_RS11570 or TE10_RS23175 or TE10_RS12010

33. 2-methylpropionyl-ACPmalonyl-[acyl-carrier-protein] C-acyltransferase (decarboxylating), EC 2.3.1.41
   2-methylpropionyl-ACP,isobutyryl-ACP + H+ + Malonyl-[acyl-carrier protein] -> 4-methyl-3-oxo-pentanoyl-ACP + acyl carrier protein + CO2  (cytosol)
   Genes: (TE10_RS11360 or TE10_RS18820) and TE10_RS11340

34. 4-methyl-3-oxo-pentanoyl-ACPNADP+ oxidoreductase, EC 1.1.1.100
   4-methyl-3-oxo-pentanoyl-ACP + H+ + NADPH <-> 4-methyl-3-hydroxy-pentanoyl-ACP + NADP+  (cytosol)
   Genes: TE10_RS11350 or TE10_RS08785 or TE10_RS15270 or TE10_RS11570 or TE10_RS23175 or TE10_RS12010

35. 3-methylbutanoyl-ACPmalonyl-[acyl-carrier-protein] C-acyltransferase (decarboxylating), EC 2.3.1.41
   3-methylbutanoyl-ACP,isovaleryl-ACP + H+ + Malonyl-[acyl-carrier protein] -> 5-methyl-3-oxo-hexanoyl-ACP + acyl carrier protein + CO2  (cytosol)
   Genes: (TE10_RS11360 or TE10_RS18820) and TE10_RS11340

36. 5-methyl-3-oxo-hexanoyl-ACPNADP+ oxidoreductase, EC 1.1.1.100
   5-methyl-3-oxo-hexanoyl-ACP + H+ + NADPH <-> 5-methyl-3-hydroxy-hexanoyl-ACP + NADP+  (cytosol)
   Genes: TE10_RS12010 or TE10_RS11570 or TE10_RS15270 or TE10_RS23175 or TE10_RS08785 or TE10_RS11350

37. 5-methyl-3-hydroxy-hexanoyl-ACP hydro-lyase, EC 4.2.1.59
   5-methyl-3-hydroxy-hexanoyl-ACP -> 5-methyl-trans-hex-2-enoyl-ACP + H2O  (cytosol)

38. 5-methyl-trans-hex-2-enoyl-ACPNAD+ oxidoreductase (A-specific), EC 1.3.1.9
   5-methyl-trans-hex-2-enoyl-ACP + H+ + NADH -> 5-methyl-hexanoyl-ACP + NAD+  (cytosol)
   Genes: TE10_RS12600

39. 5-methyl-hexanoyl-ACPmalonyl-[acyl-carrier-protein] C-acyltransferase (decarboxylating), EC 2.3.1.41
   5-methyl-hexanoyl-ACP + H+ + Malonyl-[acyl-carrier protein] -> 7-methyl-3-oxo-octanoyl-ACP + acyl carrier protein + CO2  (cytosol)
   Genes: (TE10_RS18820 or TE10_RS11360) and TE10_RS11340

40. 7-methyl-3-oxo-octanoyl-ACPNADP+ oxidoreductase, EC 1.1.1.100
   7-methyl-3-oxo-octanoyl-ACP + H+ + NADPH <-> 7-methyl-3-hydroxy-octanoyl-ACP + NADP+  (cytosol)
   Genes: TE10_RS08785 or TE10_RS11350 or TE10_RS12010 or TE10_RS11570 or TE10_RS15270 or TE10_RS23175

41. 7-methyl-3-hydroxy-octanoyl-ACP hydro-lyase, EC 4.2.1.59
   7-methyl-3-hydroxy-octanoyl-ACP -> 7-methyl-trans-oct-2-enoyl-ACP + H2O  (cytosol)

42. 7-methyl-trans-oct-2-enoyl-ACPNAD+ oxidoreductase (A-specific), EC 1.3.1.9
   7-methyl-trans-oct-2-enoyl-ACP + H+ + NADH -> 7-methyl-octanoyl-ACP + NAD+  (cytosol)
   Genes: TE10_RS12600

43. 7-methyl-octanoyl-ACPmalonyl-[acyl-carrier-protein] C-acyltransferase (decarboxylating), EC 2.3.1.41
   7-methyl-octanoyl-ACP + H+ + Malonyl-[acyl-carrier protein] -> 9-methyl-3-oxo-decanoyl-ACP + acyl carrier protein + CO2  (cytosol)
   Genes: (TE10_RS11360 or TE10_RS18820) and TE10_RS11340

44. 9-methyl-3-oxo-decanoyl-ACPNADP+ oxidoreductase, EC 1.1.1.100
   9-methyl-3-oxo-decanoyl-ACP + H+ + NADPH <-> 9-methyl-3-hydroxy-decanoyl-ACP + NADP+  (cytosol)
   Genes: TE10_RS11350 or TE10_RS08785 or TE10_RS15270 or TE10_RS11570 or TE10_RS23175 or TE10_RS12010

45. 9-methyl-3-hydroxy-decanoyl-ACP hydro-lyase, EC 4.2.1.59
   9-methyl-3-hydroxy-decanoyl-ACP -> 9-methyl-trans-dec-2-enoyl-ACP + H2O  (cytosol)

46. 9-methyl-trans-dec-2-enoyl-ACPNAD+ oxidoreductase (A-specific), EC 1.3.1.9
   9-methyl-trans-dec-2-enoyl-ACP + H+ + NADH -> 9-methyl-decanoyl-ACP + NAD+  (cytosol)
   Genes: TE10_RS12600

47. 9-methyl-decanoyl-ACPmalonyl-[acyl-carrier-protein] C-acyltransferase (decarboxylating), EC 2.3.1.41
   9-methyl-decanoyl-ACP + H+ + Malonyl-[acyl-carrier protein] -> 11-methyl-3-oxo-dodecanoyl-ACP + acyl carrier protein + CO2  (cytosol)
   Genes: (TE10_RS18820 or TE10_RS11360) and TE10_RS11340

48. 11-methyl-3-oxo-dodecanoyl-ACPNADP+ oxidoreductase, EC 1.1.1.100
   11-methyl-3-oxo-dodecanoyl-ACP + H+ + NADPH <-> 11-methyl-3-hydroxy-dodecanoyl-ACP + NADP+  (cytosol)
   Genes: TE10_RS11350 or TE10_RS08785 or TE10_RS23175 or TE10_RS11570 or TE10_RS15270 or TE10_RS12010

49. 11-methyl-3-hydroxy-dodecanoyl-ACP hydro-lyase, EC 4.2.1.59
   11-methyl-3-hydroxy-dodecanoyl-ACP -> 11-methyl-trans-dodec-2-enoyl-ACP + H2O  (cytosol)

50. 11-methyl-trans-dodec-2-enoyl-ACPNAD+ oxidoreductase (A-specific), EC 1.3.1.9
   11-methyl-trans-dodec-2-enoyl-ACP + H+ + NADH -> 11-methyl-dodecanoyl-ACP + NAD+  (cytosol)
   Genes: TE10_RS12600

51. 4-methyl-3-oxo-hexanoyl-ACPmalonyl-[acyl-carrier-protein] C-acyltransferase (decarboxylating), EC 2.3.1.41
   2-methylbutanoyl-ACP,2-methylbutyryl-ACP + H+ + Malonyl-[acyl-carrier protein] -> 4-methyl-3-oxo-hexanoyl-ACP + acyl carrier protein + CO2  (cytosol)
   Genes: (TE10_RS11360 or TE10_RS18820) and TE10_RS11340

52. 4-methyl-3-oxo-hexanoyl-ACPNADP+ oxidoreductase, EC 1.1.1.100
   4-methyl-3-oxo-hexanoyl-ACP + H+ + NADPH <-> 4-methyl-3-hydroxy-hexanoyl-ACP + NADP+  (cytosol)
   Genes: TE10_RS11350 or TE10_RS08785 or TE10_RS23175 or TE10_RS11570 or TE10_RS15270 or TE10_RS12010

53. 4-methyl-3-hydroxy-hexanoyl-ACP hydro-lyase, EC 4.2.1.59
   4-methyl-3-hydroxy-hexanoyl-ACP -> 4-methyl-trans-hex-2-enoyl-ACP + H2O  (cytosol)

54. 4-methyl-trans-hex-2-enoyl-ACPNAD+ oxidoreductase (A-specific), EC 1.3.1.9
   4-methyl-trans-hex-2-enoyl-ACP + H+ + NADH -> 4-methyl-hexanoyl-ACP + NAD+  (cytosol)
   Genes: TE10_RS12600

55. 4-methyl-hexanoyl-ACPmalonyl-[acyl-carrier-protein] C-acyltransferase (decarboxylating), EC 2.3.1.41
   4-methyl-hexanoyl-ACP + H+ + Malonyl-[acyl-carrier protein] -> 6-methyl-3-oxo-octanoyl-ACP + acyl carrier protein + CO2  (cytosol)
   Genes: TE10_RS11340 and (TE10_RS11360 or TE10_RS18820)

56. 6-methyl-3-oxo-octanoyl-ACPNADP+ oxidoreductase, EC 1.1.1.100
   6-methyl-3-oxo-octanoyl-ACP + H+ + NADPH <-> 6-methyl-3-hydroxy-octanoyl-ACP + NADP+  (cytosol)
   Genes: TE10_RS12010 or TE10_RS23175 or TE10_RS15270 or TE10_RS11570 or TE10_RS08785 or TE10_RS11350

57. 6-methyl-3-hydroxy-octanoyl-ACP hydro-lyase, EC 4.2.1.59
   6-methyl-3-hydroxy-octanoyl-ACP -> 6-methyl-trans-oct-2-enoyl-ACP + H2O  (cytosol)

58. 6-methyl-trans-oct-2-enoyl-ACPNAD+ oxidoreductase (A-specific), EC 1.3.1.9
   6-methyl-trans-oct-2-enoyl-ACP + H+ + NADH -> 6-methyl-octanoyl-ACP + NAD+  (cytosol)
   Genes: TE10_RS12600

59. 6-methyl-octanoyl-ACPmalonyl-[acyl-carrier-protein] C-acyltransferase (decarboxylating), EC 2.3.1.41
   6-methyl-octanoyl-ACP + H+ + Malonyl-[acyl-carrier protein] -> 8-methyl-3-oxo-decanoyl-ACP + acyl carrier protein + CO2  (cytosol)
   Genes: (TE10_RS11360 or TE10_RS18820) and TE10_RS11340

60. 8-methyl-3-oxo-decanoyl-ACPNADP+ oxidoreductase, EC 1.1.1.100
   8-methyl-3-oxo-decanoyl-ACP + H+ + NADPH <-> 8-methyl-3-hydroxy-decanoyl-ACP + NADP+  (cytosol)
   Genes: TE10_RS11570 or TE10_RS15270 or TE10_RS23175 or TE10_RS12010 or TE10_RS11350 or TE10_RS08785

61. 8-methyl-3-hydroxy-decanoyl-ACP hydro-lyase, EC 4.2.1.59
   8-methyl-3-hydroxy-decanoyl-ACP -> 8-methyl-trans-dec-2-enoyl-ACP + H2O  (cytosol)

62. 8-methyl-trans-dec-2-enoyl-ACPNAD+ oxidoreductase (A-specific), EC 1.3.1.9
   8-methyl-trans-dec-2-enoyl-ACP + H+ + NADH -> 8-methyl-decanoyl-ACP + NAD+  (cytosol)
   Genes: TE10_RS12600

63. 8-methyl-decanoyl-ACPmalonyl-[acyl-carrier-protein] C-acyltransferase (decarboxylating), EC 2.3.1.41
   8-methyl-decanoyl-ACP + H+ + Malonyl-[acyl-carrier protein] -> 10-methyl-3-oxo-dodecanoyl-ACP + acyl carrier protein + CO2  (cytosol)
   Genes: (TE10_RS18820 or TE10_RS11360) and TE10_RS11340

64. 10-methyl-3-oxo-dodecanoyl-ACPNADP+ oxidoreductase, EC 1.1.1.100
   10-methyl-3-oxo-dodecanoyl-ACP + H+ + NADPH <-> 10-methyl-3-hydroxy-dodecanoyl-ACP + NADP+  (cytosol)
   Genes: TE10_RS11570 or TE10_RS15270 or TE10_RS23175 or TE10_RS12010 or TE10_RS11350 or TE10_RS08785

65. 10-methyl-3-hydroxy-dodecanoyl-ACP hydro-lyase, EC 4.2.1.59
   10-methyl-3-hydroxy-dodecanoyl-ACP -> 10-methyl-trans-dodec-2-enoyl-ACP + H2O  (cytosol)

66. 10-methyl-trans-dodec-2-enoyl-ACPNAD+ oxidoreductase (A-specific), EC 1.3.1.9
   10-methyl-trans-dodec-2-enoyl-ACP + H+ + NADH -> 10-methyl-dodecanoyl-ACP + NAD+  (cytosol)
   Genes: TE10_RS12600

67. 4-methyl-pentanoyl-ACPmalonyl-[acyl-carrier-protein] C-acyltransferase (decarboxylating), EC 2.3.1.41
   4-methyl-pentanoyl-ACP + H+ + Malonyl-[acyl-carrier protein] -> 6-methyl-3-oxo-heptanoyl-ACP + acyl carrier protein + CO2  (cytosol)
   Genes: (TE10_RS11360 or TE10_RS18820) and TE10_RS11340

68. 6-methyl-3-oxo-heptanoyl-ACPNADP+ oxidoreductase, EC 1.1.1.100
   6-methyl-3-oxo-heptanoyl-ACP + H+ + NADPH <-> 6-methyl-3-hydroxy-heptanoyl-ACP + NADP+  (cytosol)
   Genes: TE10_RS12010 or TE10_RS23175 or TE10_RS11570 or TE10_RS15270 or TE10_RS08785 or TE10_RS11350

69. 3-oxoacyl-[acyl-carrier-protein] synthase (n-C6:0), EC 2.3.1.41
   Butyryl-ACP (n-C4:0ACP) + H+ + Malonyl-[acyl-carrier protein] -> 3-Oxohexanoyl-[acyl-carrier protein] + acyl carrier protein + CO2  (cytosol)
   Genes: ((TE10_RS11360 or TE10_RS18820) and TE10_RS11340) or TE10_RS20480

70. 3-oxoacyl-[acyl-carrier-protein] reductase (n-C6:0), EC 1.1.1.100
   3-Oxohexanoyl-[acyl-carrier protein] + H+ + NADPH <-> (R)-3-Hydroxyhexanoyl-[acyl-carrier protein] + NADP+  (cytosol)
   Genes: TE10_RS11570 or TE10_RS15270 or TE10_RS23175 or TE10_RS12010 or TE10_RS11350 or TE10_RS08785

71. 6-methyl-heptanoyl-ACPmalonyl-[acyl-carrier-protein] C-acyltransferase (decarboxylating), EC 2.3.1.41
   6-methyl-heptanoyl-ACP + H+ + Malonyl-[acyl-carrier protein] -> 8-methyl-3-oxo-nonanoyl-ACP + acyl carrier protein + CO2  (cytosol)
   Genes: TE10_RS11340 and (TE10_RS11360 or TE10_RS18820)

72. 8-methyl-3-oxo-nonanoyl-ACPNADP+ oxidoreductase, EC 1.1.1.100
   8-methyl-3-oxo-nonanoyl-ACP + H+ + NADPH <-> 8-methyl-3-hydroxy-nonanoyl-ACP + NADP+  (cytosol)
   Genes: TE10_RS08785 or TE10_RS11350 or TE10_RS12010 or TE10_RS23175 or TE10_RS15270 or TE10_RS11570

73. 3-oxoacyl-[acyl-carrier-protein] synthase (n-C8:0), EC 2.3.1.41
   H+ + Hexanoyl-ACP (n-C6:0ACP) + Malonyl-[acyl-carrier protein] -> 3-Oxooctanoyl-[acyl-carrier protein] + acyl carrier protein + CO2  (cytosol)
   Genes: ((TE10_RS11360 or TE10_RS18820) and TE10_RS11340) or TE10_RS20480

74. 3-oxoacyl-[acyl-carrier-protein] reductase (n-C8:0), EC 1.1.1.100
   3-Oxooctanoyl-[acyl-carrier protein] + H+ + NADPH <-> (R)-3-Hydroxyoctanoyl-[acyl-carrier protein] + NADP+  (cytosol)
   Genes: TE10_RS11350 or TE10_RS08785 or TE10_RS15270 or TE10_RS11570 or TE10_RS23175 or TE10_RS12010

75. 8-methyl-nonanoyl-ACPmalonyl-[acyl-carrier-protein] C-acyltransferase (decarboxylating), EC 2.3.1.41
   8-methyl-nonanoyl-ACP + H+ + Malonyl-[acyl-carrier protein] -> 10-methyl-3-oxo-undecanoyl-ACP + acyl carrier protein + CO2  (cytosol)
   Genes: (TE10_RS18820 or TE10_RS11360) and TE10_RS11340

76. 10-methyl-3-oxo-undecanoyl-ACPNADP+ oxidoreductase, EC 1.1.1.100
   10-methyl-3-oxo-undecanoyl-ACP + H+ + NADPH <-> 10-methyl-3-hydroxy-undecanoyl-ACP + NADP+  (cytosol)
   Genes: TE10_RS12010 or TE10_RS23175 or TE10_RS11570 or TE10_RS15270 or TE10_RS08785 or TE10_RS11350

77. beta-ketoacyl-ACP synthase, EC 2.3.1.41
   Acetyl-ACP + H+ + Malonyl-[acyl-carrier protein] -> acyl carrier protein + Acetoacetyl-ACP + CO2  (cytosol)
   Genes: ((TE10_RS11360 or TE10_RS18820) and TE10_RS11340) or TE10_RS20480

78. 3-oxoacyl-[acyl-carrier-protein] reductase (n-C4:0), EC 1.1.1.100
   Acetoacetyl-ACP + H+ + NADPH <-> (3R)-3-Hydroxyacyl-[acyl-carrier protein] + NADP+  (cytosol)
   Genes: TE10_RS11350 or TE10_RS08785 or TE10_RS11570 or TE10_RS15270 or TE10_RS23175 or TE10_RS12010

79. 10-methyl-trans-undec-2-enoyl-ACPNAD+ oxidoreductase (A-specific), EC 1.3.1.9
   10-methyl-trans-undec-2-enoyl-ACP + H+ + NADH -> 10-methyl-undecanoyl-ACP + NAD+  (cytosol)
   Genes: TE10_RS12600

80. enoyl-[acyl-carrier-protein] reductase (NADH) (n-C12:0), EC 1.3.1.9
   H+ + NADH + trans-Dodec-2-enoyl-[acyl-carrier protein] -> Dodecanoyl-ACP (n-C12:0ACP) + NAD+  (cytosol)
   Genes: TE10_RS12600

81. 12-methyl-trans-tridec-2-enoyl-ACPNAD+ oxidoreductase (A-specific), EC 1.3.1.9
   12-methyl-trans-tridec-2-enoyl-ACP + H+ + NADH -> 12-methyl-tridecanoyl-ACP + NAD+  (cytosol)
   Genes: TE10_RS12600

82. enoyl-[acyl-carrier-protein] reductase (NADH) (n-C14:0), EC 1.3.1.9
   H+ + NADH + trans-Tetradec-2-enoyl-[acyl-carrier protein] -> Myristoyl-ACP (n-C14:0ACP) + NAD+  (cytosol)
   Genes: TE10_RS12600

83. 14-methyl-trans-pentadec-2-enoyl-ACPNAD+ oxidoreductase (A-specific), EC 1.3.1.9
   14-methyl-trans-pentadec-2-enoyl-ACP + H+ + NADH -> 14-methyl-pentadecanoyl-ACP + NAD+  (cytosol)
   Genes: TE10_RS12600

84. enoyl-[acyl-carrier-protein] reductase (NADH) (n-C16:0), EC 1.3.1.9
   H+ + NADH + trans-Hexadec-2-enoyl-[acyl-carrier protein] -> NAD+ + Palmitoyl-ACP (n-C16:0ACP)  (cytosol)
   Genes: TE10_RS12600

85. enoyl-[acyl-carrier-protein] reductase (NADH) (n-C18:0), EC 1.3.1.9
   H+ + NADH + trans-octadec-2-enoyl-[acyl-carrier protein] -> NAD+ + Octadecanoyl-ACP (n-C18:0ACP)  (cytosol)
   Genes: TE10_RS12600

86. enoyl-[acyl-carrier-protein] reductase (NADH) (n-C4:0), EC 1.3.1.9
   But-2-enoyl-[acyl-carrier protein] + H+ + NADH -> Butyryl-ACP (n-C4:0ACP) + NAD+  (cytosol)
   Genes: TE10_RS12600

87. 4-methyl-trans-pent-2-enoyl-ACPNAD+ oxidoreductase (A-specific), EC 1.3.1.9
   4-methyl-trans-pent-2-enoyl-ACP + H+ + NADH -> 4-methyl-pentanoyl-ACP + NAD+  (cytosol)
   Genes: TE10_RS12600

88. enoyl-[acyl-carrier-protein] reductase (NADH) (n-C6:0), EC 1.3.1.9
   H+ + NADH + trans-Hex-2-enoyl-[acyl-carrier protein] -> Hexanoyl-ACP (n-C6:0ACP) + NAD+  (cytosol)
   Genes: TE10_RS12600

89. 6-methyl-trans-hept-2-enoyl-ACPNAD+ oxidoreductase (A-specific), EC 1.3.1.9
   6-methyl-trans-hept-2-enoyl-ACP + H+ + NADH -> 6-methyl-heptanoyl-ACP + NAD+  (cytosol)
   Genes: TE10_RS12600

90. enoyl-[acyl-carrier-protein] reductase (NADH) (n-C8:0), EC 1.3.1.9
   H+ + NADH + trans-Oct-2-enoyl-[acyl-carrier protein] -> NAD+ + Octanoyl-ACP (n-C8:0ACP)  (cytosol)
   Genes: TE10_RS12600

91. 8-methyl-trans-non-2-enoyl-ACPNAD+ oxidoreductase (A-specific), EC 1.3.1.9
   8-methyl-trans-non-2-enoyl-ACP + H+ + NADH -> 8-methyl-nonanoyl-ACP + NAD+  (cytosol)
   Genes: TE10_RS12600

92. 3-hydroxyacyl-CoA dehydratase (3-hydroxyisobutyryl-CoA), EC 4.2.1.17
   2-Methylprop-2-enoyl-CoA + H2O -> (S)-3-Hydroxyisobutyryl-CoA  (cytosol)
   Genes: TE10_RS03330 or TE10_RS20530

93. 2-Methylprop-2-enoyl-CoA (2-Methylbut-2-enoyl-CoA), EC 4.2.1.17
   2-methylcrotonoyl-CoA(4-) + H2O <-> (2S,3S)-3-hydroxy-2-methylbutanoyl-CoA(4-)  (cytosol)
   Genes: TE10_RS03330 or TE10_RS20530

94. 3-hydroxyacyl-CoA dehydrogenase (2-Methylacetoacetyl-CoA), EC 1.1.1.35
   (2S,3S)-3-hydroxy-2-methylbutanoyl-CoA(4-) + NAD+ <-> 2-methylacetoacetyl-CoA(4-) + H+ + NADH  (cytosol)
   Genes: (TE10_RS20530 or TE10_RS16905 or TE10_RS03330) and unknown gene

95. Fatty-Acid- Coenzyme A Ligase (Tetradecanoate), EC 6.2.1.3
   ATP + CoA + tetradecanoate (n-C14:0) -> AMP + Diphosphate + Tetradecanoyl-CoA (n-C14:0CoA)  (cytosol)
   Genes: TE10_RS18120

96. C160 Fatty Acid Activation, EC 6.2.1.3
   ATP + CoA + Hexadecanoate (n-C16:0) -> AMP + Palmitoyl-CoA (n-C16:0CoA) + Diphosphate  (cytosol)
   Genes: TE10_RS18120

97. Fatty-Acid- Coenzyme A Ligase (Hexadecenoate)
   ATP + CoA + Hexadecenoate (n-C16:1) <-> AMP + Hexadecenoyl-CoA (n-C16:1CoA) + Diphosphate  (cytosol)
   Genes: TE10_RS18120

98. C180 Fatty Acid Activation, EC 6.2.1.3
   ATP + CoA + octadecanoate (n-C18:0) -> AMP + Diphosphate + Stearoyl-CoA (n-C18:0CoA)  (cytosol)
   Genes: TE10_RS18120

99. C181 Fatty Acid Activation, EC 6.2.1.3
   ATP + CoA + octadecenoate (n-C18:1) -> AMP + Octadecenoyl-CoA (n-C18:1CoA) + Diphosphate  (cytosol)
   Genes: TE10_RS18120

100. fatty-acid--CoA ligase (ANTEISO15), EC 6.2.1.3
   ATP + CoA + Fatty acid (Anteiso-C15:0) <-> fa4coa,Anteiso-C15:0 CoA Anteisopentadecanoyl-CoA + AMP + Diphosphate  (cytosol)
   Genes: TE10_RS18120

101. fatty-acid--CoA ligase (ANTEISO17), EC 6.2.1.3
   ATP + CoA + Fatty acid (Anteiso-C17:0) <-> fa12coa,Anteiso-C17:0 CoA Anteisoheptadecanoyl-CoA + AMP + Diphosphate  (cytosol)
   Genes: TE10_RS18120

102. fatty-acid--CoA ligase (ISO14), EC 6.2.1.3
   ATP + CoA + Fatty acid (Iso-C14:0) <-> AMP + fa1coa,Iso-C14:0 CoA Isotetradecanoyl-CoA + Diphosphate  (cytosol)
   Genes: TE10_RS18120

103. fatty-acid--CoA ligase (ISO15), EC 6.2.1.3
   ATP + CoA + Fatty acid (Iso-C15:0) <-> AMP + fa3coa,Iso-C15:0 CoA Isopentadecanoyl-CoA + Diphosphate  (cytosol)
   Genes: TE10_RS18120

104. fatty-acid--CoA ligase (ISO16), EC 6.2.1.3
   ATP + CoA + Fatty acid (iso-C16:0) <-> AMP + fa6coa,Iso-C16:0 CoA Isohexadecanoyl-CoA + Diphosphate  (cytosol)
   Genes: TE10_RS18120

105. fatty-acid--CoA ligase (ISO17), EC 6.2.1.3
   ATP + CoA + Fatty acid (Iso-C17:0) <-> AMP + fa11coa, Iso-C17:0 CoA Isoheptadecanoyl-CoA + Diphosphate  (cytosol)
   Genes: TE10_RS18120

106. 3-hydroxyacyl-CoA dehydrogenase (acetoacetyl-CoA), EC 1.1.1.35
   Acetoacetyl-CoA + H+ + NADH <-> (S)-3-hydroxybutanoyl-CoA(4-) + NAD+  (cytosol)
   Genes: unknown gene and (TE10_RS20530 or TE10_RS16905 or TE10_RS03330)

107. 3-hydroxyacyl-CoA dehydratase (3-hydroxybutanoyl-CoA), EC 4.2.1.17
   (S)-3-hydroxybutanoyl-CoA(4-) <-> crotonoyl-CoA(4-) + H2O  (cytosol)
   Genes: TE10_RS20530 or TE10_RS03330

108. 3-hydroxyacyl-CoA dehydrogenase (3-oxohexanoyl-CoA), EC 1.1.1.35
   3-Oxohexanoyl-CoA + H+ + NADH <-> (S)-3-Hydroxyhexanoyl-CoA + NAD+  (cytosol)
   Genes: (TE10_RS16905 or TE10_RS20530 or TE10_RS03330) and unknown gene

109. 3-hydroxyacyl-CoA dehydrogenase (3-oxooctanoyl-CoA), EC 1.1.1.35
   3-Oxooctanoyl-CoA + H+ + NADH <-> (S)-3-Hydroxyoctanoyl-CoA + NAD+  (cytosol)
   Genes: (TE10_RS20530 or TE10_RS16905 or TE10_RS03330) and unknown gene

110. 3-hydroxyacyl-CoA dehydratase (3-hydroxyoctanoyl-CoA), EC 4.2.1.17
   (S)-3-Hydroxyoctanoyl-CoA <-> H2O + trans-Oct-2-enoyl-CoA  (cytosol)
   Genes: TE10_RS20530 or TE10_RS03330

111. 3-hydroxyacyl-CoA dehydrogenase (3-oxodecanoyl-CoA), EC 1.1.1.35
   3-Oxodecanoyl-CoA + H+ + NADH <-> (S)-3-Hydroxydecanoyl-CoA + NAD+  (cytosol)
   Genes: (TE10_RS03330 or TE10_RS16905 or TE10_RS20530) and unknown gene

112. 3-hydroxyacyl-CoA dehydratase (3-hydroxydecanoyl-CoA), EC 4.2.1.17
   (S)-3-Hydroxydecanoyl-CoA <-> trans-Dec-2-enoyl-CoA + H2O  (cytosol)
   Genes: TE10_RS20530 or TE10_RS03330

113. 3-hydroxyacyl-CoA dehydrogenase (3-oxododecanoyl-CoA), EC 1.1.1.35
   3-Oxododecanoyl-CoA + H+ + NADH <-> (S)-3-Hydroxydodecanoyl-CoA + NAD+  (cytosol)
   Genes: (TE10_RS16905 or TE10_RS20530 or TE10_RS03330) and unknown gene

114. 3-hydroxyacyl-CoA dehydratase (3-hydroxydodecanoyl-CoA), EC 4.2.1.17
   (S)-3-Hydroxydodecanoyl-CoA <-> trans-Dodec-2-enoyl-CoA + H2O  (cytosol)
   Genes: TE10_RS03330 or TE10_RS20530

115. 3-hydroxyacyl-CoA dehydrogenase (3-oxotetradecanoyl-CoA), EC 1.1.1.35
   3-Oxotetradecanoyl-CoA + H+ + NADH <-> (S)-3-Hydroxytetradecanoyl-CoA + NAD+  (cytosol)
   Genes: unknown gene and (TE10_RS03330 or TE10_RS16905 or TE10_RS20530)

116. 3-hydroxyacyl-CoA dehydratase (3-hydroxytetradecanoyl-CoA), EC 4.2.1.17
   (S)-3-Hydroxytetradecanoyl-CoA <-> H2O + trans-Tetradec-2-enoyl-CoA  (cytosol)
   Genes: TE10_RS20530 or TE10_RS03330

117. 3-hydroxyacyl-CoA dehydrogenase (3-oxohexadecanoyl-CoA), EC 1.1.1.35
   3-oxopalmitoyl-CoA(4-) + H+ + NADH <-> (S)-3-Hydroxyhexadecanoyl-CoA + NAD+  (cytosol)
   Genes: (TE10_RS03330 or TE10_RS20530 or TE10_RS16905) and unknown gene

118. 3-hydroxyacyl-CoA dehydratase (3-hydroxyhexadecanoyl-CoA), EC 4.2.1.17
   (S)-3-Hydroxyhexadecanoyl-CoA <-> H2O + trans-Hexadec-2-enoyl-CoA  (cytosol)
   Genes: TE10_RS03330 or TE10_RS20530

119. 3-hydroxyadipyl-CoA dehydrogenase (NADH), EC 1.1.1.35
   (3S)-3-Hydroxyadipyl-CoA + NAD+ -> H+ + NADH + 3-Oxoadipyl-CoA  (cytosol)
   Genes: (TE10_RS03330 or TE10_RS20530 or TE10_RS16905) and unknown gene

Genes: TE10_RS08785, TE10_RS11350, TE10_RS12010, TE10_RS23175, TE10_RS15270, TE10_RS11570, TE10_RS11360, TE10_RS18820, TE10_RS11340, TE10_RS20480, TE10_RS12600, TE10_RS20530, TE10_RS03330, TE10_RS18120, TE10_RS16905

Subsystem: Fatty acid synthesis